A KEGG organism pathway
Organism: Selenomonas ruminantium subsp. lactilytica (Prokaryotes > Bacteria > other Bacillota > Selenomonas)
Projected from a reference pathway through KEGG orthologs, so not all of it need apply to this organism.

Reactions:
- L-Selenocysteine => L-Alanine + Hydrogen selenide. L-Selenocysteine + Reduced acceptor <=> Hydrogen selenide + L-Alanine + Acceptor (R03599, EC 4.4.1.16). Catalysed by cysteine desulfurase / selenocysteine lyase: csd (SELR_01030).
- Selenate => Adenylyl selenate. ATP + Selenate <=> Diphosphate + Adenylyl selenate (R04929, EC 2.7.7.4). Catalysed by sulfate adenylyltransferase subunit 2: cysD (SELR_27420).
- L-Selenocystathionine => Selenohomocysteine. L-Selenocystathionine + H2O <=> Selenohomocysteine + Ammonia + Pyruvate (R04941, EC 4.4.1.13). Catalysed by cysteine-S-conjugate beta-lyase: metB (SELR_27840).
- Selenohomocysteine => L-Selenomethionine. Selenohomocysteine + 5-Methyltetrahydropteroyltri-L-glutamate <=> L-Selenomethionine + Tetrahydropteroyltri-L-glutamate (R09365, EC 2.1.1.13). Catalysed by 5-methyltetrahydrofolate--homocysteine methyltransferase: SELR_28120.
- L-Selenomethionine => Methaneselenol. L-Selenomethionine + H2O <=> Methaneselenol + Ammonia + 2-Oxobutanoate (R04770, EC 4.4.1.11). Catalysed by methionine-gamma-lyase: megL (SELR_27570).
- L-Selenomethionine => Selenomethionyl-tRNA(Met). ATP + L-Selenomethionine + tRNA(Met) <=> AMP + Diphosphate + Selenomethionyl-tRNA(Met) (R04773, EC 6.1.1.10). Catalysed by methionyl-tRNA synthetase: metG (SELR_01910).
- Selenate => Selenite. Selenite + H2O + Ferricytochrome c <=> Selenate + Ferrocytochrome c (R07229, EC 1.97.1.9). Catalysed by putative selenate reductase: SELR_28040.
- Selenite => Hydrogen selenide. Hydrogen selenide + 3 NADP+ + 3 H2O <=> Selenite + 3 NADPH + 5 H+ (R03596, EC 1.8.1.9). Catalysed by thioredoxin reductase (NADPH): SELR_03890, trxB (SELR_pSRC200830).
- Methylselenic acid => Methaneselenol. 2 NADPH + 2 H+ + Methylselenic acid <=> 2 NADP+ + 2 H2O + Methaneselenol (R09372, EC 1.8.1.9). Catalysed by thioredoxin reductase (NADPH): SELR_03890, trxB.

Name of this pathway: Selenocompound metabolism - Selenomonas ruminantium subsp. lactilytica
KEGG pathway sri00450
Class: Metabolism > Metabolism of other amino acids
